Galactose metabolism in Dorea formicigenerans ERR2230157
Subsystem of AGORA2 Dorea formicigenerans ERR2230157, a genome-scale metabolic model of Dorea formicigenerans ERR2230157, version 2.01. It holds 5 reactions and 5 genes.

1. b-galactosidase, EC 3.2.1.23
   H2O + Lactose → D-Galactose + D-glucose  (cytosol)
   Genes: ERR2230157.contigs.RAST.CDS.2206 or ERR2230157.contigs.RAST.CDS.3043

2. Galactokinase, EC 2.7.1.6
   ATP + D-Galactose → ADP + D-galactopyranose 1-phosphate + H+  (cytosol)
   Genes: ERR2230157.contigs.RAST.CDS.2452

3. Galactose-1-Phosphate Uridylyltransferase, EC 2.7.7.10, 2.7.7.64
   D-galactopyranose 1-phosphate + H+ + UTP ⇌ Diphosphate + UDP-D-galactose(2-)  (cytosol)
   Genes: ERR2230157.contigs.RAST.CDS.2453

4. UDPglucose 4-Epimerase, EC 5.1.3.2
   UDPglucose ⇌ UDP-D-galactose(2-)  (cytosol)
   Genes: ERR2230157.contigs.RAST.CDS.460

5. UDPglucose-Hexose-1-Phosphate Uridylyltransferase, EC 2.7.7.12
   D-galactopyranose 1-phosphate + UDPglucose ⇌ D-Glucose 1-phosphate + UDP-D-galactose(2-)  (cytosol)

Genes: ERR2230157.contigs.RAST.CDS.2452, ERR2230157.contigs.RAST.CDS.2453, ERR2230157.contigs.RAST.CDS.2206, ERR2230157.contigs.RAST.CDS.3043, ERR2230157.contigs.RAST.CDS.460